# Dnali1
Organism: Mus musculus (translated from human by orthology)
Identifier: Q8BVN8
Protein name: Axonemal dynein light intermediate polypeptide 1

Regulation collected from pathway and interaction resources:
1. Ar (Androgen receptor) regulates transcription of Dnali1 [HTRIdb; PMID 20610535]
2. Foxj1 (Forkhead box protein J1) induces transcription of Dnali1 [SIGNOR; PMID 23822649]
3. Binding partners, no direction known: Abcf3 [HPRD, SPIKE; PMID 16169070]; Eps8 [HPRD, SPIKE; PMID 16169070]; Htt [IntAct, Lit-BM-17, SPIKE; PMID 15383276, 17500595, 32814053, 16713569]